One subsystem of EMBL GEMs Slackia heliotrinireducens DSM 20476, a genome-scale metabolic model of Slackia heliotrinireducens DSM 20476: 17 reactions and 19 genes.
The model file names no subsystems; reactions are grouped by the subsystem or pathway that their identifiers have in BiGG, VMH, KEGG or MetaCyc, so a group may be only a fragment of its pathway.

1. Alcohol dehydrogenase (ethanol, NADP), EC 1.1.1.1, 1.1.1.184, 1.1.1.2
   Ethanol + NADP+ <-> Acetaldehyde + H+ + NADPH  (cytosol)
   Genes: WP_012797282.1

2. Enolase, EC 4.2.1.11
   D-Glycerate 2-phosphate <-> H2O + Phosphoenolpyruvate  (cytosol)
   Genes: WP_012799083.1

3. Fructose-bisphosphate aldolase, EC 4.1.2.13
   D-Fructose 1,6-bisphosphate <-> Dihydroxyacetone phosphate + Glyceraldehyde 3-phosphate  (cytosol)
   Genes: WP_012799094.1

4. Triose-phosphate isomerase, EC 5.3.1.1
   Dihydroxyacetone phosphate <-> Glyceraldehyde 3-phosphate  (cytosol)
   Genes: WP_012798153.1 or WP_012798154.1

5. Glyceraldehyde-3-phosphate dehydrogenase, EC 1.2.1.59
   Glyceraldehyde 3-phosphate + NAD+ + Phosphate <-> 3-Phospho-D-glyceroyl phosphate + H+ + NADH  (cytosol)
   Genes: WP_012798152.1

6. Glyceraldehyde-3-phosphate dehydrogenase (NAD(P)+) (phosphorylating), EC 1.2.1.59
   3-Phospho-D-glyceroyl phosphate + H+ + NADPH -> Glyceraldehyde 3-phosphate + NADP+ + Phosphate  (cytosol)
   Genes: WP_012798152.1

7. Phosphoglycerate kinase, EC 2.7.2.3
   3-Phospho-D-glycerate + ATP <-> 3-Phospho-D-glyceroyl phosphate + ADP  (cytosol)
   Genes: WP_012798153.1

8. Fructose-bisphosphatase, EC 3.1.3.11
   D-Fructose 1,6-bisphosphate + H2O -> D-Fructose 6-phosphate + Phosphate  (cytosol)
   Genes: WP_012798853.1

9. Glucose 6 phosphate isomerase, EC 5.3.1.9
   Beta D glucose 6 phosphate <-> D-Fructose 6-phosphate  (cytosol)
   Genes: WP_012797234.1

10. Glucose-6-phosphate isomerase, EC 5.3.1.9
   D-Glucose 6-phosphate <-> D-Fructose 6-phosphate  (cytosol)
   Genes: WP_012797234.1

11. Hexokinase (D-glucose:ATP), EC 2.7.1.2
   ATP + D-Glucose -> ADP + D-Glucose 6-phosphate + H+  (cytosol)
   Genes: WP_083762307.1

12. Phosphoglycerate mutase, EC 5.4.2.12
   D-Glycerate 2-phosphate <-> 3-Phospho-D-glycerate  (cytosol)
   Genes: WP_012797264.1 or WP_012797815.1 or WP_012798929.1 or WP_083762320.1

13. 1,4-alpha-glucan branching enzyme (glycogen -> bglycogen), EC 2.4.1.18
   Glycogen -> Branching glycogen  (cytosol)
   Genes: WP_012798828.1

14. Glycogen phosphorylase, EC 2.4.1.1
   Branching glycogen + Phosphate -> D-Glucose 1-phosphate  (cytosol)
   Genes: WP_012798824.1

15. Glucose-1-phosphate adenylyltransferase, EC 2.7.7.27
   ATP + D-Glucose 1-phosphate + H+ -> ADPglucose + Diphosphate  (cytosol)
   Genes: WP_012798826.1 or WP_012798827.1 or WP_050749552.1

16. Glycogen synthase (ADPGlc), EC 2.4.1.21
   ADPglucose -> ADP + Glycogen + H+  (cytosol)
   Genes: WP_050749563.1

17. Glycogen phosphorylase
   Glycogen + Phosphate -> D-Glucose 1-phosphate  (cytosol)
   Genes: WP_012798824.1 or WP_012798828.1

Genes: WP_012797282.1, WP_012799083.1, WP_012799094.1, WP_012798853.1, WP_012797234.1, WP_012798152.1, WP_012798828.1, WP_012798824.1, WP_050749563.1, WP_012798826.1, WP_012798827.1, WP_050749552.1, WP_083762307.1, WP_012798153.1, WP_012797264.1, WP_012797815.1, WP_012798929.1, WP_083762320.1, WP_012798154.1

Subsystem: Glycolysis / Gluconeogenesis